Organism: Spirodela polyrhiza
Source: MapMan bin assignment (PLAZA 5.0)

Genes assigned to this bin (68):
Spipo0G0081200, Spipo0G0099200, Spipo0G0105100, Spipo0G0105400, Spipo0G0126700, Spipo0G0146500, Spipo0G0181800, Spipo0G0187900, Spipo10G0047700, Spipo11G0000400, Spipo11G0034800, Spipo11G0057400, Spipo11G0058400, Spipo12G0024000, Spipo12G0053800, Spipo13G0019100, Spipo13G0023100, Spipo13G0039700, Spipo14G0012000, Spipo14G0024700, Spipo15G0012800, Spipo15G0036000, Spipo15G0040900, Spipo15G0044100, Spipo16G0004700,
Spipo16G0013000, Spipo16G0027200, Spipo17G0021500, Spipo17G0021700, Spipo17G0022400, Spipo17G0036700, Spipo18G0036300, Spipo19G0026200, Spipo19G0034100, Spipo1G0051000, Spipo1G0056700, Spipo1G0063600, Spipo1G0076200, Spipo1G0082100, Spipo1G0085600, Spipo1G0124600, Spipo1G0125800, Spipo22G0039600, Spipo22G0043500, Spipo23G0024200, Spipo23G0024500, Spipo23G0035700, Spipo24G0004400, Spipo24G0006700, Spipo24G0007600,
Spipo24G0023400, Spipo28G0003800, Spipo29G0021500, Spipo29G0029400, Spipo2G0093900, Spipo2G0097600, Spipo2G0101500, Spipo3G0038900, Spipo3G0106400, Spipo4G0059900, Spipo4G0116000, Spipo5G0039100, Spipo5G0044400, Spipo6G0030600, Spipo6G0070100, Spipo6G0073900, Spipo7G0043700, Spipo8G0010600

MapMan bin: RNA biosynthesis > transcriptional regulation > transcription factor (C2H2-ZF)
Identifier: 15.5.15
Parent bin: RNA biosynthesis > transcriptional regulation
